Glycogen biosynthesis in Alternaria atra

Class: Glycan biosynthesis. Proteins placed by automatic annotation (unreviewed entries).

Member: glycogen(starch) synthase (EC 2.4.1.11). Genes: ALTATR162_LOCUS5873 (A0A8J2IA90)
  [(1->4)-alpha-D-glucosyl](n) + UDP-alpha-D-glucose = [(1->4)-alpha-D-glucosyl](n+1) + UDP + H(+) [RHEA:18549]
Other members. Genes: ALTATR162_LOCUS3350 (A0A8J2HZ71), ALTATR162_LOCUS5075 (A0A8J2N1E4), ALTATR162_LOCUS8926 (A0A8J2N2Q8)
